XMP biosynthesis via de novo pathway in Deinococcus marmoris

Class: Purine metabolism. Proteins placed by automatic annotation (unreviewed entries).

Sub-pathway: XMP from IMP
Step 1 of 1: IMP dehydrogenase (EC 1.1.1.205). Genes: guaB (BOO71_0010702, A0A1U7NV85)
  IMP + NAD(+) + H2O = XMP + NADH + H(+) [RHEA:11708]
